MapMan bin: RNA processing > mRNA silencing > miRNA pathway > miRNA degradation
Species: Manihot esculenta
Database: MapMan bin assignment (MapMan store resource 540)
Identifier: 16.5.2.3
Parent bin: RNA processing > mRNA silencing > miRNA pathway
Child terms with annotated genes: RNA processing > mRNA silencing > miRNA pathway > miRNA degradation > uridylyltransferase (HESO1) (1); RNA processing > mRNA silencing > miRNA pathway > miRNA degradation > uridylyltransferase (URT1) (1); RNA processing > mRNA silencing > miRNA pathway > miRNA degradation > regulatory protein (HWS) (2); RNA processing > mRNA silencing > miRNA pathway > miRNA degradation > methylated miRNA exoribonuclease (SDN) (2); RNA processing > mRNA silencing > miRNA pathway > miRNA degradation > unmethylated miRNA exoribonuclease (ATRM2) (1)

RNA processing > mRNA silencing > miRNA pathway > miRNA degradation > uridylyltransferase (HESO1) (1):
- LOC110624115 (protein HESO1)

RNA processing > mRNA silencing > miRNA pathway > miRNA degradation > uridylyltransferase (URT1) (1):
LOC110614752

RNA processing > mRNA silencing > miRNA pathway > miRNA degradation > regulatory protein (HWS) (2):
LOC110614314, LOC110614954

RNA processing > mRNA silencing > miRNA pathway > miRNA degradation > methylated miRNA exoribonuclease (SDN) (2):
manes.18g085900, LOC110627879

RNA processing > mRNA silencing > miRNA pathway > miRNA degradation > unmethylated miRNA exoribonuclease (ATRM2) (1):
- LOC110620931 (uncharacterized LOC110620931)
